Organism: Vibrio inusitatus NBRC 102082. Proteins placed by automatic annotation (unreviewed entries).

Sub-pathway: FAD from FMN
Step 1 of 1: FAD synthase (EC 2.7.7.2); riboflavin kinase (EC 2.7.1.26). Genes: VIN01S_18650 (A0A4Y3HVQ8)
  FMN + ATP + H(+) = FAD + diphosphate [RHEA:17237]
  riboflavin + ATP = FMN + ADP + H(+) [RHEA:14357]

Pathway: FAD biosynthesis (cofactor biosynthesis) in Vibrio inusitatus NBRC 102082.
